A KEGG organism pathway
Organism: Jeotgalibacillus malaysiensis (Prokaryotes > Bacteria > Bacilli > Jeotgalibacillus)
Genes are placed on KEGG's reference pathway by orthology. The organism may not use every step.

Reaction sequence 1:
Step 1: Tetrahydrofolate <=> 5,10-Methylenetetrahydrofolate. 5,10-Methylenetetrahydrofolate + Glycine + H2O <=> Tetrahydrofolate + L-Serine (R00945, EC 2.1.2.1). Catalysed by glycine hydroxymethyltransferase: JMA_30160.
Step 2: 5,10-Methylenetetrahydrofolate <=> 5,10-Methenyltetrahydrofolate. 5,10-Methylenetetrahydrofolate + NADP+ <=> 5,10-Methenyltetrahydrofolate + NADPH (R01220, EC 1.5.1.5). Catalysed by methylenetetrahydrofolate dehydrogenase (NADP+) / methenyltetrahydrofolate cyclohydrolase: JMA_20980.
Step 3: 5,10-Methenyltetrahydrofolate <=> 10-Formyltetrahydrofolate. 5,10-Methenyltetrahydrofolate + H2O <=> 10-Formyltetrahydrofolate + H+ (R01655, EC 3.5.4.9). Catalysed by methylenetetrahydrofolate dehydrogenase (NADP+) / methenyltetrahydrofolate cyclohydrolase: JMA_20980.
Step 4: 10-Formyltetrahydrofolate <=> Tetrahydrofolate. Tetrahydrofolate + Formate + ATP <=> ADP + Orthophosphate + 10-Formyltetrahydrofolate (R00943, EC 6.3.4.3). Catalysed by formate--tetrahydrofolate ligase: JMA_19270.

Further reactions:
L-Cystathionine => L-Cysteine. L-Cystathionine + H2O <=> L-Cysteine + Ammonia + 2-Oxobutanoate (R01001, EC 4.4.1.1). Catalysed by cystathionine gamma-lyase / homocysteine desulfhydrase: JMA_30770.
L-Methionine => S-Adenosyl-L-methionine. Orthophosphate + Diphosphate + S-Adenosyl-L-methionine <=> ATP + L-Methionine + H2O (R00177, EC 2.5.1.6). Catalysed by S-adenosylmethionine synthetase: JMA_25350.
5-Methyltetrahydrofolate <=> Tetrahydrofolate. 5-Methyltetrahydrofolate + L-Homocysteine <=> Tetrahydrofolate + L-Methionine (R00946, EC 2.1.1.13). Catalysed by 5-methyltetrahydrofolate--homocysteine methyltransferase: JMA_11960; methionine synthase / methylenetetrahydrofolate reductase (NADH): JMA_11950.
Tetrahydrofolate <=> 5,10-Methylenetetrahydrofolate. [Protein]-S8-aminomethyldihydrolipoyllysine + Tetrahydrofolate <=> Dihydrolipoylprotein + 5,10-Methylenetetrahydrofolate + Ammonia (R04125, EC 2.1.2.10). Catalysed by glycine cleavage system T protein (aminomethyltransferase): JMA_21200.
5,10-Methylenetetrahydrofolate <=> Dihydrofolate. dUMP + 5,10-Methylenetetrahydrofolate <=> Dihydrofolate + dTMP (R02101, EC 2.1.1.45). Catalysed by thymidylate synthase: JMA_19190, JMA_41870.
Dihydrofolate <=> Tetrahydrofolate. Tetrahydrofolate + NAD+ <=> Dihydrofolate + NADH + H+ (R00936, EC 1.5.1.3). Catalysed by dihydrofolate reductase: JMA_19180, JMA_42480.
Dihydrofolate <=> Tetrahydrofolate. Tetrahydrofolate + NADP+ <=> Dihydrofolate + NADPH + H+ (R00939, EC 1.5.1.3). Catalysed by dihydrofolate reductase: JMA_19180, JMA_42480.
5,10-Methylenetetrahydrofolate => 5-Methyltetrahydrofolate. 5-Methyltetrahydrofolate + NAD+ <=> 5,10-Methylenetetrahydrofolate + NADH + H+ (R07168, EC 1.5.1.54). Catalysed by methionine synthase / methylenetetrahydrofolate reductase (NADH): JMA_11950.
5,10-Methenyltetrahydrofolate => Folinic acid. Folinic acid <=> 5,10-Methenyltetrahydrofolate + H2O (R02300, EC 2.1.2.10). Catalysed by glycine cleavage system T protein (aminomethyltransferase): JMA_21200.
Folinic acid => 5,10-Methenyltetrahydrofolate. ATP + Folinic acid + H+ <=> ADP + Orthophosphate + 5,10-Methenyltetrahydrofolate (R02301, EC 6.3.3.2). Catalysed by 5-formyltetrahydrofolate cyclo-ligase: JMA_21390.
5,10-Methenyltetrahydrofolate => Tetrahydrofolate. 5'-Phosphoribosylglycinamide + 5,10-Methenyltetrahydrofolate + H2O <=> 5'-Phosphoribosyl-N-formylglycinamide + Tetrahydrofolate (R04326, EC 2.1.2.2). Catalysed by phosphoribosylglycinamide formyltransferase 1: JMA_11260.
10-Formyltetrahydrofolate <=> Tetrahydrofolate. 10-Formyltetrahydrofolate + 5'-Phosphoribosylglycinamide <=> Tetrahydrofolate + 5'-Phosphoribosyl-N-formylglycinamide (R04325, EC 2.1.2.2). Catalysed by phosphoribosylglycinamide formyltransferase 1: JMA_11260.
10-Formyltetrahydrofolate <=> Tetrahydrofolate. 10-Formyltetrahydrofolate + 1-(5'-Phosphoribosyl)-5-amino-4-imidazolecarboxamide <=> Tetrahydrofolate + 1-(5'-Phosphoribosyl)-5-formamido-4-imidazolecarboxamide (R04560, EC 2.1.2.3). Catalysed by phosphoribosylaminoimidazolecarboxamide formyltransferase / IMP cyclohydrolase: JMA_11270.
Folate => Tetrahydrofolate. Tetrahydrofolate + 2 NAD+ <=> Folate + 2 NADH + 2 H+ (R00937, EC 1.5.1.3). Catalysed by dihydrofolate reductase: JMA_19180, JMA_42480.
Folate => Tetrahydrofolate. Tetrahydrofolate + 2 NADP+ <=> Folate + 2 NADPH + 2 H+ (R00940, EC 1.5.1.3). Catalysed by dihydrofolate reductase: JMA_19180, JMA_42480.
Folate <=> Dihydrofolate. Dihydrofolate + NAD+ <=> Folate + NADH + H+ (R02235, EC 1.5.1.3). Catalysed by dihydrofolate reductase: JMA_19180, JMA_42480.
Folate <=> Dihydrofolate. Dihydrofolate + NADP+ <=> Folate + NADPH + H+ (R02236, EC 1.5.1.3). Catalysed by dihydrofolate reductase: JMA_19180, JMA_42480.

Other genes on the map:
JMA_21190: glycine dehydrogenase subunit 1 [K00282; EC 1.4.4.2]
JMA_21180: glycine dehydrogenase subunit 2 [K00283; EC 1.4.4.2]
JMA_09050: dihydrolipoamide dehydrogenase [K00382; EC 1.8.1.4]
JMA_15240: dihydrolipoamide dehydrogenase [K00382; EC 1.8.1.4]
JMA_20790: dihydrolipoamide dehydrogenase [K00382; EC 1.8.1.4]
JMA_26380: glycine cleavage system H protein [K02437]

This pathway is One carbon pool by folate - Jeotgalibacillus malaysiensis.
KEGG pathway jeo00670
Class: Metabolism > Metabolism of cofactors and vitamins

Modules complete in this genome:
Tetrahydrofolate biosynthesis, GTP => THF (M00126)
C1-unit interconversion, prokaryotes (M00140)
Glycine cleavage system (M00621)
